Organism: Manihot esculenta
Source: MapMan bin assignment (MapMan store resource 540)

Genes assigned to this bin (4):
- LOC110613239 (ubiquitin-conjugating enzyme E2 13)
- LOC110619583 (ubiquitin-conjugating enzyme E2 14)
- LOC110623940 (ubiquitin-conjugating enzyme E2 14)
- LOC110626909 (ubiquitin-conjugating enzyme E2 7)

MapMan bin: Protein homeostasis > ubiquitin-proteasome system > ubiquitin-fold protein conjugation > ubiquitin conjugation (ubiquitylation) > polyubiquitination > Ubc13-Uev1 conjugating E2 complex > component Ubc13
Identifier: 19.2.2.1.5.1.1
Parent bin: Protein homeostasis > ubiquitin-proteasome system > ubiquitin-fold protein conjugation > ubiquitin conjugation (ubiquitylation) > polyubiquitination > Ubc13-Uev1 conjugating E2 complex
